Phytohormone action > brassinosteroid > perception and signal transduction > transcription factor (BES/BZR)
Calamus simplicifolius, MapMan bin assignment (PLAZA 5.0)

Identifier: 11.3.2.4
Parent bin: Phytohormone action > brassinosteroid > perception and signal transduction

Genes assigned to this bin (9):
CALSI_Maker00040037, CALSI_Maker00030575, CALSI_Maker00023437, CALSI_Maker00008144, CALSI_Maker00004156, CALSI_Maker00018955, CALSI_Maker00033802, CALSI_Maker00023785, CALSI_Maker00033094
